Alanine, aspartate and glutamate metabolism - Methanobrevibacter sp. YE315
KEGG pathway meye00250
Organism: Methanobrevibacter sp. YE315 (Prokaryotes > Archaea > Methanobacteriota > Methanobrevibacter)
Projected from a reference pathway through KEGG orthologs, so not all of it need apply to this organism.
Class: Metabolism > Amino acid metabolism

Reactions:
* L-Glutamate <=> Ammonia + 2-Oxoglutarate. L-Glutamate + NADP+ + H2O <=> 2-Oxoglutarate + Ammonia + NADPH + H+ (R00248, EC 1.4.1.4). Catalysed by glutamate dehydrogenase (NADP+): TL18_08640.
* L-Glutamate => L-Glutamine. ATP + L-Glutamate + Ammonia <=> ADP + Orthophosphate + L-Glutamine (R00253, EC 6.3.1.2). Catalysed by glutamine synthetase: TL18_02060, TL18_01010.
* L-Glutamine => Ammonia + L-Glutamate. L-Glutamine + H2O <=> L-Glutamate + Ammonia (R00256, EC 3.5.1.2, 6.3.5.5). Catalysed by carbamoyl-phosphate synthase large subunit: TL18_02400; carbamoyl-phosphate synthase small subunit: TL18_02395; phosphoribosylformylglycinamidine synthase subunit PurQ / glutaminase: TL18_06805.
* L-Glutamine => Carbamoyl phosphate. 2 ATP + L-Glutamine + HCO3- + H2O <=> 2 ADP + Orthophosphate + L-Glutamate + Carbamoyl phosphate (R00575, EC 6.3.5.5). Catalysed by carbamoyl-phosphate synthase large subunit: TL18_02400; carbamoyl-phosphate synthase small subunit: TL18_02395.
* 2-Oxoglutaramate => 2-Oxoglutarate. 2-Oxoglutaramate + H2O <=> 2-Oxoglutarate + Ammonia (R00269, EC 3.5.1.3). Catalysed by omega-amidase: TL18_02335.
* L-Glutamine => D-Glucosamine 6-phosphate. L-Glutamine + D-Fructose 6-phosphate <=> L-Glutamate + D-Glucosamine 6-phosphate (R00768, EC 2.6.1.16). Catalysed by glutamine---fructose-6-phosphate transaminase (isomerizing): TL18_06795, TL18_08455.
* L-Glutamine => 5-Phosphoribosylamine. 5-Phosphoribosylamine + Diphosphate + L-Glutamate <=> L-Glutamine + 5-Phospho-alpha-D-ribose 1-diphosphate + H2O (R01072, EC 2.4.2.14). Catalysed by amidophosphoribosyltransferase: TL18_04150.
* 2-Oxosuccinamate => Oxaloacetate. 2-Oxosuccinamate + H2O <=> Oxaloacetate + Ammonia (R00348, EC 3.5.1.3). Catalysed by omega-amidase: TL18_02335.
* L-Aspartate <=> Oxaloacetate. L-Aspartate + 2-Oxoglutarate <=> Oxaloacetate + L-Glutamate (R00355, EC 2.6.1.1). Catalysed by aspartate aminotransferase: TL18_07595, TL18_01605.
* L-Aspartate <=> L-Asparagine. ATP + L-Aspartate + L-Glutamine + H2O <=> AMP + Diphosphate + L-Asparagine + L-Glutamate (R00578, EC 6.3.5.4). Catalysed by asparagine synthase (glutamine-hydrolysing): TL18_05830.
* L-Aspartate => N6-(1,2-Dicarboxyethyl)-AMP. GTP + IMP + L-Aspartate <=> GDP + Orthophosphate + N6-(1,2-Dicarboxyethyl)-AMP (R01135, EC 6.3.4.4). Catalysed by adenylosuccinate synthase: TL18_07145.
* N6-(1,2-Dicarboxyethyl)-AMP => Fumarate. N6-(1,2-Dicarboxyethyl)-AMP <=> Fumarate + AMP (R01083, EC 4.3.2.2). Catalysed by adenylosuccinate lyase: TL18_10000.
* L-Aspartate => N-Carbamoyl-L-aspartate. Carbamoyl phosphate + L-Aspartate <=> Orthophosphate + N-Carbamoyl-L-aspartate (R01397, EC 2.1.3.2). Catalysed by aspartate carbamoyltransferase catalytic subunit: TL18_00125; aspartate carbamoyltransferase regulatory subunit: TL18_08115.
* L-Aspartate => N-(L-Arginino)succinate. ATP + L-Citrulline + L-Aspartate <=> AMP + Diphosphate + N-(L-Arginino)succinate (R01954, EC 6.3.4.5). Catalysed by argininosuccinate synthase: TL18_09650.
* N-(L-Arginino)succinate => Fumarate. N-(L-Arginino)succinate <=> Fumarate + L-Arginine (R01086, EC 4.3.2.1). Catalysed by argininosuccinate lyase: TL18_06045.
